EMBL GEMs Desulfotignum balticum DSM 7044: Cofactor and Prosthetic Group Biosynthesis
Organism: Desulfotignum balticum DSM 7044
121 reactions and 103 genes.
The model file names no subsystems; reactions are grouped by the subsystem or pathway that their identifiers have in BiGG, VMH, KEGG or MetaCyc, so a group may be only a fragment of its pathway.

reaction | equation | compartment | EC | gene rule | PMID
ADCL: 4-aminobenzoate synthase | 4-amino-4-deoxychorismate -> 4-Aminobenzoate + H+ + Pyruvate | cytosol | 4.1.3.38 | WP_024333628.1 | -
DHPS2: Dihydropteroate synthase | 4-Aminobenzoate + 6-hydroxymethyl-dihydropterin pyrophosphate -> Dihydropteroate + Diphosphate | cytosol | 2.5.1.15 | WP_024333141.1 | -
DHFS: Dihydrofolate synthase | ATP + Dihydropteroate + L-Glutamate -> ADP + 7,8-Dihydrofolate + H+ + Phosphate | cytosol | 6.3.2.17 | WP_024333141.1 or WP_024334087.1 | -
DHFR: Dihydrofolate reductase | 7,8-Dihydrofolate + H+ + Nicotinamide adenine dinucleotide phosphate - reduced <-> Nicotinamide adenine dinucleotide phosphate + 5,6,7,8-Tetrahydrofolate | cytosol | 1.5.1.3 | WP_024333825.1 | -
DXPS: 1-deoxy-D-xylulose 5-phosphate synthase | Glyceraldehyde 3-phosphate + H+ + Pyruvate -> CO2 + 1-deoxy-D-xylulose 5-phosphate | cytosol | 2.2.1.7 | WP_024334563.1 | -
DXPRIi: 1-deoxy-D-xylulose reductoisomerase | 1-deoxy-D-xylulose 5-phosphate + H+ + Nicotinamide adenine dinucleotide phosphate - reduced -> 2-C-methyl-D-erythritol 4-phosphate + Nicotinamide adenine dinucleotide phosphate | cytosol | 1.1.1.267 | WP_024334075.1 | -
MEPCT: 2-C-methyl-D-erythritol 4-phosphate cytidylyltransferase | 2-C-methyl-D-erythritol 4-phosphate + CTP + H+ -> 4-(cytidine 5'-diphospho)-2-C-methyl-D-erythritol + Diphosphate | cytosol | 2.7.7.60 | WP_029725129.1 | -
CDPMEK: 4-(cytidine 5'-diphospho)-2-C-methyl-D-erythritol kinase | 4-(cytidine 5'-diphospho)-2-C-methyl-D-erythritol + ATP -> 2-phospho-4-(cytidine 5'-diphospho)-2-C-methyl-D-erythritol + ADP + H+ | cytosol | 2.7.1.148 | WP_034624840.1 | -
MECDPS: 2-C-methyl-D-erythritol 2,4-cyclodiphosphate synthase | 2-phospho-4-(cytidine 5'-diphospho)-2-C-methyl-D-erythritol -> 2-C-methyl-D-erythritol 2,4-cyclodiphosphate + CMP | cytosol | 4.6.1.12 | WP_006968219.1 | -
PDX5PS: Pyridoxine 5'-phosphate synthase | 1-deoxy-D-xylulose 5-phosphate + Nicotinamide adenine dinucleotide + O-Phospho-4-hydroxy-L-threonine -> CO2 + H+ + 2 H2O + Nicotinamide adenine dinucleotide - reduced + Pyridoxine 5'-phosphate + Phosphate | cytosol | - | WP_024333742.1 and WP_029725217.1 | -
PDX5POi: Pyridoxine 5'-phosphate oxidase | O2 + Pyridoxine 5'-phosphate -> Hydrogen peroxide + Pyridoxal 5'-phosphate | cytosol | 1.4.3.5 | WP_024333727.1 | -
ALATA_D2: D-alanine transaminase | D-Alanine + Pyridoxal 5'-phosphate -> Pyridoxamine 5'-phosphate + Pyruvate | cytosol | - | WP_006968420.1 or WP_024335545.1 | -
PYAM5PO: Pyridoxamine 5'-phosphate oxidase | H2O + O2 + Pyridoxamine 5'-phosphate -> Hydrogen peroxide + Ammonium + Pyridoxal 5'-phosphate | cytosol | 1.4.3.5 | WP_024333727.1 | -
ALATA_L2: Alanine transaminase | L-Alanine + Pyridoxal 5'-phosphate -> Pyridoxamine 5'-phosphate + Pyruvate | cytosol | - | WP_006968420.1 or WP_024335545.1 | -
THZPSN: Thiazole phosphate synthesis | ATP + L-Cysteine + 1-deoxy-D-xylulose 5-phosphate + L-Tyrosine -> 4-Methyl-5-(2-phosphoethyl)-thiazole + L-Alanine + AMP + CO2 + H+ + H2O + Diphosphate + 4-Hydroxy-benzyl alcohol | cytosol | - | WP_024333207.1 | -
TMPPP: Thiamine-phosphate diphosphorylase | 2-Methyl-4-amino-5-hydroxymethylpyrimidine diphosphate + 4-Methyl-5-(2-phosphoethyl)-thiazole + H+ -> Diphosphate + Thiamin monophosphate | cytosol | 2.5.1.3 | WP_024336313.1 or WP_034625208.1 or WP_084489705.1 | -
TMPK: Thiamine-phosphate kinase | ATP + Thiamin monophosphate -> ADP + Thiamine diphosphate | cytosol | 2.7.4.16 | - | -
THMDP: Acidphosphatase | 2 H2O + Thiamine diphosphate -> H+ + 2 Phosphate + Thiamin | cytosol | 3.1.3.2 | - | -
THZPSN3: Thiazole phosphate synthesis | ATP + Dehydroglycine + 1-deoxy-D-xylulose 5-phosphate + H+ + IscS with bound sulfur + Nicotinamide adenine dinucleotide phosphate - reduced -> 4-Methyl-5-(2-phosphoethyl)-thiazole + AMP + CO2 + 2 H2O + IscS sulfur acceptor protein + Nicotinamide adenine dinucleotide phosphate + Diphosphate | cytosol | - | WP_024333208.1 and WP_024336237.1 and WP_034625208.1 and WP_034625304.1 | -
ICYSDS: ISC Cysteine desulfuration | L-Cysteine + IscS sulfur acceptor protein -> L-Alanine + IscS with bound sulfur | cytosol | - | WP_034625304.1 | -
I2FE2SR: ISC [2Fe-2S] regeneration | [2Fe-1S] desulfurated iron-sulfur cluster + IscS with bound sulfur + IscU scaffold protein -> 4 H+ + IscS sulfur acceptor protein + IscU with bound [2Fe-2S] cluster | cytosol | - | WP_006967825.1 and WP_034625304.1 | -
I2FE2SS2: ISC [2Fe-2S] Synthesis II | Flavin adenine dinucleotide reduced + 2 Fe2+ + 2 IscS with bound sulfur + IscU with bound [2Fe-2S] cluster -> Flavin adenine dinucleotide oxidized + 6 H+ + 2 IscS sulfur acceptor protein + IscU with two bound [2Fe-2S] clusters | cytosol | - | WP_006967825.1 and WP_034625304.1 | -
I4FE4SR: ISC [4Fe-4S] Reduction | Flavin adenine dinucleotide reduced + 2 H+ + IscU with two bound [2Fe-2S] clusters -> Flavin adenine dinucleotide oxidized + IscU with bound [4Fe-4S] cluster | cytosol | - | WP_006966221.1 or (WP_006967825.1 and WP_034625304.1) | -
I4FE4ST: ISC [4Fe-4S] Transfer | 4 H+ + IscU with bound [4Fe-4S] cluster -> [4Fe-4S] iron-sulfur cluster + IscU scaffold protein | cytosol | - | WP_006967825.1 and WP_034625304.1 | -
LIPOS: Lipoate synthase | [4Fe-4S] iron-sulfur cluster + 2 S-Adenosyl-L-methionine + H+ + Nicotinamide adenine dinucleotide + Octanoate (protein bound) -> [2Fe-2S] iron-sulfur cluster + 2 5'-Deoxyadenosine + 2 Fe2+ + Lipoate (protein bound) + 2 L-Methionine + Nicotinamide adenine dinucleotide - reduced | cytosol | - | WP_024334578.1 | -
BTS5: Biotin synthase | [2Fe-2S] iron-sulfur cluster + S-Adenosyl-L-methionine + Dethiobiotin -> [2Fe-1S] desulfurated iron-sulfur cluster + Biotin + 5'-Deoxyadenosine + H+ + L-Methionine | cytosol | - | - | -
BTS3r: Biotin synthase | Dethiobiotin + 2 Sulfur <-> Biotin + Hydrogen sulfide | cytosol | 2.8.1.6 | - | -
5DOAN: 5'-deoxyadenosine nuclosidase | 5'-Deoxyadenosine + H2O -> 5'-deoxyribose + Adenine | cytosol | - | - | -
FCLT: Ferrochelatase | Fe2+ + Protoporphyrin -> 2 H+ + Protoheme | cytosol | 4.99.1.1 | - | -
HEMEOS: Heme O synthase | Farnesyl diphosphate + H2O + Protoheme -> Heme O + Diphosphate | cytosol | 2.5.1.- | WP_024335287.1 | -
SHCHF: Sirohydrochlorin ferrochelatase | Fe2+ + Sirohydrochlorin -> 3 H+ + Siroheme | cytosol | 4.99.1.4 | WP_024333669.1 | -
I2FE2ST: ISC [2Fe-2S] Transfer | 4 H+ + IscU with bound [2Fe-2S] cluster -> [2Fe-2S] iron-sulfur cluster + IscU scaffold protein | cytosol | - | WP_006967825.1 and WP_034625304.1 | -
MOADSUx: MoaD sulfuration (nadh, assumed) | IscS with bound sulfur + MoaD Protein with bound AMP + Nicotinamide adenine dinucleotide - reduced -> AMP + IscS sulfur acceptor protein + MoaD Protein with thiocarboxylate + Nicotinamide adenine dinucleotide | cytosol | - | - | -
MPTS: Molybdopterin synthase | Cyclic pyranopterin monophosphate + Cu2+ + 2 MoaD Protein with thiocarboxylate -> 5 H+ + 2 MoaD Protein with carboxylate + Molybdopterin | cytosol | - | - | -
MPTSS: Molybdopterin synthase sulfurylase | ATP + H+ + MoaD Protein with carboxylate -> MoaD Protein with bound AMP + Diphosphate | cytosol | - | WP_024334194.1 | -
MPTAT: Molybdopterin adenylyltransferase | ATP + H+ + Molybdopterin -> Adenylated molybdopterin + Diphosphate | cytosol | 2.7.7.75 | WP_024333659.1 | -
BMOCOS: Bis-molybdenum cofactor synthase | Molybdenum cofactor + Adenylated molybdopterin -> AMP + Bis-molybdenum cofactor + Cu2+ | cytosol | - | WP_024336263.1 or WP_024336265.1 | -
BMOGDS1: Bis-molybdopterin guanine dinucleotide synthase (single GDP) | Bis-molybdenum cofactor + GTP + H+ -> Bis-molybdopterin mono-guanine dinucleotide + Diphosphate | cytosol | - | WP_024335948.1 or WP_084489879.1 | -
BMOGDS2: Bis-molybdopterin guanine dinucleotide synthase | Bis-molybdopterin mono-guanine dinucleotide + GTP + H+ -> Bis-molybdopterin guanine dinucleotide + Diphosphate | cytosol | - | WP_024335948.1 or WP_084489879.1 | -
MOCOS: Molybdenum cofactor synthase | 2 H+ + Molybdate + Adenylated molybdopterin -> AMP + Cu2+ + H2O + Molybdenum cofactor | cytosol | - | WP_024336263.1 or WP_024336265.1 | -
AMMQLT8: S-adenosylmethione:2-demthylmenaquinole methyltransferase (menaquinone 8) | 2-Demethylmenaquinol 8 + S-Adenosyl-L-methionine -> S-Adenosyl-L-homocysteine + H+ + Menaquinol 8 | cytosol | 2.1.1.163 | WP_024333518.1 or WP_024334085.1 or WP_024335907.1 | -
ASP1DC: Aspartate 1-decarboxylase | L-Aspartate + H+ -> Beta-Alanine + CO2 | cytosol | 4.1.1.15 | WP_024333803.1 | -
PANTS: Pantothenate synthase | Beta-Alanine + ATP + (R)-Pantoate -> AMP + H+ + (R)-Pantothenate + Diphosphate | cytosol | 6.3.2.1 | WP_006966151.1 | -
PNTK: Pantothenate kinase | ATP + (R)-Pantothenate -> D-4'-Phosphopantothenate + ADP + H+ | cytosol | 2.7.1.33 | WP_006968455.1 | -
PPNCL2: Phosphopantothenate-cysteine ligase | D-4'-Phosphopantothenate + CTP + L-Cysteine -> N-((R)-4-Phosphopantothenoyl)-L-cysteine + CMP + H+ + Diphosphate | cytosol | 6.3.2.5 | WP_029725299.1 | -
PPCDC: Phosphopantothenoylcysteine decarboxylase | N-((R)-4-Phosphopantothenoyl)-L-cysteine + H+ -> CO2 + Pantetheine 4'-phosphate | cytosol | 4.1.1.36 | WP_029725299.1 | -
PTPATi: Pantetheine-phosphate adenylyltransferase | ATP + H+ + Pantetheine 4'-phosphate -> Dephospho-CoA + Diphosphate | cytosol | 2.7.7.3 | WP_006967436.1 | -
DPCOAK: Dephospho-CoA kinase | ATP + Dephospho-CoA -> ADP + Coenzyme A + H+ | cytosol | 2.7.1.24 | WP_024336831.1 or WP_051147831.1 | -
ASPO3: L-aspartate oxidase | L-Aspartate + Ubiquinone-8 -> H+ + Iminoaspartate + Ubiquinol-8 | cytosol | - | WP_024333471.1 | -
QULNS: Quinolinate synthase | Dihydroxyacetone phosphate + Iminoaspartate -> 2 H2O + Phosphate + Quinolinate | cytosol | 2.5.1.72 | WP_024335626.1 | -
NNDPR: Nicotinate-nucleotide diphosphorylase (carboxylating) | 2 H+ + 5-Phospho-alpha-D-ribose 1-diphosphate + Quinolinate -> CO2 + Nicotinate D-ribonucleotide + Diphosphate | cytosol | 2.4.2.19 | WP_024334906.1 | -
ASPO4: L-aspartate oxidase | L-Aspartate + Menaquinone 8 -> H+ + Iminoaspartate + Menaquinol 8 | cytosol | - | WP_024333471.1 | -
ASPO5: L-aspartate oxidase | L-Aspartate + Fumarate -> H+ + Iminoaspartate + Succinate | cytosol | 1.5.99 | WP_024333471.1 | -
ASPO6: L-aspartate oxidase | L-Aspartate + O2 -> H+ + Hydrogen peroxide + Iminoaspartate | cytosol | 1.4.3.16 | WP_024333471.1 | -
CPMPS: Cyclic pyranopterin monophosphate synthase | GTP + H2O -> Cyclic pyranopterin monophosphate + Diphosphate | cytosol | 4.1.99.18 | (WP_024333664.1 and WP_024333715.1) or (WP_024333664.1 and WP_084489962.1) | -
DB4PS: 3,4-Dihydroxy-2-butanone-4-phosphate synthase | D-Ribulose 5-phosphate -> 3,4-dihydroxy-2-butanone 4-phosphate + Formate + H+ | cytosol | 4.1.99.12 | WP_006967167.1 or WP_024336064.1 | -
RBFSa: Riboflavin synthase | 4-(1-D-Ribitylamino)-5-aminouracil + 3,4-dihydroxy-2-butanone 4-phosphate -> 6,7-Dimethyl-8-(1-D-ribityl)lumazine + 2 H2O + Phosphate | cytosol | 2.5.1.78 | WP_024335541.1 or (WP_024335541.1 and WP_024335542.1) | -
RBFSb: Riboflavin synthase | 2 6,7-Dimethyl-8-(1-D-ribityl)lumazine -> 4-(1-D-Ribitylamino)-5-aminouracil + Riboflavin | cytosol | 2.5.1.9 | WP_024335542.1 or (WP_024335541.1 and WP_024335542.1) | -
FLVR: Flavin reductase | H+ + Nicotinamide adenine dinucleotide phosphate - reduced + Riboflavin -> Nicotinamide adenine dinucleotide phosphate + Reduced riboflavin | cytosol | 1.5.1.41 | WP_024335604.1 | -
FLVRx: Flavin reductase (NAD) | H+ + Nicotinamide adenine dinucleotide - reduced + Riboflavin -> Nicotinamide adenine dinucleotide + Reduced riboflavin | cytosol | 1.5.1.41 | WP_024335604.1 | -
RBFK: Riboflavin kinase | ATP + Riboflavin -> ADP + FMN + H+ | cytosol | 2.7.1.26 | WP_024334654.1 | -
FMNAT: FMN adenylyltransferase | ATP + FMN + H+ -> Flavin adenine dinucleotide oxidized + Diphosphate | cytosol | 2.7.7.2 | WP_024334654.1 | -
FMNRx: FMN reductase | FMN + H+ + Nicotinamide adenine dinucleotide - reduced -> Reduced FMN + Nicotinamide adenine dinucleotide | cytosol | 1.5.1.42 | WP_024336389.1 | -
DHBSH: 2,3-dihydroxybenzoylserine hydrolase | 2,3-dihydroxybenzoylserine + H2O -> 2,3-Dihydroxybenzoate + L-Serine | cytosol | - | - | -
DHBS: 2,3-dihydroxybenzoate adenylate synthase | 2,3-Dihydroxybenzoate + ATP + H+ -> (2,3-Dihydroxybenzoyl)adenylate + Diphosphate | cytosol | 2.7.7.58 | WP_006965389.1 | -
ENTCS_1: Enterochelin synthase | 3 (2,3-Dihydroxybenzoyl)adenylate + 3 L-seryl-AMP -> 6 AMP + Enterochelin + 6 H+ | cytosol | - | - | -
SERASr: (L-seryl)adenylate synthase | ATP + H+ + L-Serine <-> Diphosphate + L-seryl-AMP | cytosol | - | - | -
DMPPS: 1-hydroxy-2-methyl-2-(E)-butenyl 4-diphosphate reductase (dmpp) | H+ + 1-hydroxy-2-methyl-2-(E)-butenyl 4-diphosphate + Nicotinamide adenine dinucleotide - reduced -> Dimethylallyl diphosphate + H2O + Nicotinamide adenine dinucleotide | cytosol | 1.17.1.2 | WP_024334974.1 or WP_024335881.1 | -
DMATT: Dimethylallyltranstransferase | Dimethylallyl diphosphate + Isopentenyl diphosphate -> Geranyl diphosphate + Diphosphate | cytosol | 2.5.1.1 | WP_024334564.1 or WP_024335849.1 | -
GRTT: Geranyltranstransferase | Geranyl diphosphate + Isopentenyl diphosphate -> Farnesyl diphosphate + Diphosphate | cytosol | 2.5.1.10 | WP_024334564.1 or WP_024335849.1 | -
OCTDPS: Octaprenyl pyrophosphate synthase | Farnesyl diphosphate + 5 Isopentenyl diphosphate -> All-trans-Octaprenyl diphosphate + 5 Diphosphate | cytosol | 2.5.1.90 | WP_024335849.1 | -
DHNAOT: 1,4-dihydroxy-2-naphthoate octaprenyltransferase | 1,4-Dihydroxy-2-naphthoate + All-trans-Octaprenyl diphosphate -> 2-Demethylmenaquinone 8 + CO2 + H+ + Diphosphate | cytosol | - | - | -
HBZOPT: Hydroxybenzoate octaprenyltransferase | 4-Hydroxybenzoate + All-trans-Octaprenyl diphosphate -> 3-Octaprenyl-4-hydroxybenzoate + Diphosphate | cytosol | 2.5.1.39 | - | -
OPHBDC: Octaprenyl-hydroxybenzoate decarboxylase | 3-Octaprenyl-4-hydroxybenzoate + H+ -> 2-Octaprenylphenol + CO2 | cytosol | 4.1.1.98 | WP_006965381.1 or WP_024333779.1 or WP_024334340.1 or (WP_006965381.1 and WP_024334340.1) | -
OPHHX: 2-Octaprenylphenol hydroxylase | 2-Octaprenylphenol + 0.5 O2 -> 2-Octaprenyl-6-hydroxyphenol | cytosol | - | WP_024335300.1 | -
UDCPDPS: Undecaprenyl diphosphate synthase | Farnesyl diphosphate + 8 Isopentenyl diphosphate -> 8 Diphosphate + Undecaprenyl diphosphate | cytosol | 2.5.1, 2.5.1.31, 2.5.1. | WP_024334073.1 | -
IPDDI: Isopentenyl-diphosphate D-isomerase | Isopentenyl diphosphate <-> Dimethylallyl diphosphate | cytosol | 5.3.3.2 | WP_084489753.1 | -
E4PD: Erythrose 4-phosphate dehydrogenase | D-Erythrose 4-phosphate + H2O + Nicotinamide adenine dinucleotide <-> 4-Phospho-D-erythronate + 2 H+ + Nicotinamide adenine dinucleotide - reduced | cytosol | 1.2.1.72 | WP_006965449.1 or WP_006965932.1 | -
PERD: Erythronate 4-phosphate (4per) dehydrogenase | 4-Phospho-D-erythronate + Nicotinamide adenine dinucleotide <-> H+ + Nicotinamide adenine dinucleotide - reduced + 2-Oxo-3-hydroxy-4-phosphobutanoate | cytosol | 1.1.1.290 | - | -
OHPBAT: O-Phospho-4-hydroxy-L-threonine:2-oxoglutarate aminotransferase | L-Glutamate + 2-Oxo-3-hydroxy-4-phosphobutanoate <-> 2-Oxoglutarate + O-Phospho-4-hydroxy-L-threonine | cytosol | 2.6.1.52 | WP_024334479.1 | -
GDPDPK: GDP diphosphokinase | ATP + GDP -> AMP + H+ + Guanosine 3',5'-bis(diphosphate) | cytosol | 2.7.6.5 | WP_006966871.1 | -
PPGPPDP: Guanosine-3',5'-bis(diphosphate) 3'-diphosphatase | H2O + Guanosine 3',5'-bis(diphosphate) -> GDP + Diphosphate | cytosol | 3.1.7.2 | WP_024333747.1 | -
GTHOr: Glutathione oxidoreductase | Oxidized glutathione + H+ + Nicotinamide adenine dinucleotide phosphate - reduced <-> 2 Reduced glutathione + Nicotinamide adenine dinucleotide phosphate | cytosol | 1.8.1.7 | WP_006963477.1 | -
GTPCI: GTP cyclohydrolase I | GTP + H2O -> 2-Amino-4-hydroxy-6-(erythro-1,2,3-trihydroxypropyl)dihydropteridine triphosphate + Formate + H+ | cytosol | 3.5.4.16 | WP_006964705.1 | -
DNTPPA: Dihydroneopterin triphosphate pyrophosphatase | 2-Amino-4-hydroxy-6-(erythro-1,2,3-trihydroxypropyl)dihydropteridine triphosphate + H2O -> Dihydroneopterin monophosphate + H+ + Diphosphate | cytosol | 3.6.1.67 | WP_024336020.1 or WP_024336142.1 or WP_029725647.1 or WP_084490113.1 | -
DNMPPA: Dihydroneopterin monophosphate dephosphorylase | Dihydroneopterin monophosphate + H2O -> Dihydroneopterin + Phosphate | cytosol | 3.6.1.- | WP_024335770.1 or WP_024336020.1 or WP_024336596.1 or WP_029725647.1 | -
DHNPA2r: Dihydroneopterin aldolase reversible | Dihydroneopterin <-> 6-hydroxymethyl dihydropterin + Glycolaldehyde | cytosol | 4.1.2.25 | WP_024334930.1 | -
HPPK2: 6-hydroxymethyl-dihydropterin pyrophosphokinase | 6-hydroxymethyl dihydropterin + ATP -> 6-hydroxymethyl-dihydropterin pyrophosphate + AMP + H+ | cytosol | 2.7.6.3 | - | -
GTPCII2: GTP cyclohydrolase II (25drapp) | GTP + 3 H2O -> 2,5-Diamino-6-(ribosylamino)-4-(3H)-pyrimidinone 5'-phosphate + Formate + 2 H+ + Diphosphate | cytosol | 3.5.4.25 | WP_006967167.1 | -
DHPPDA2: Diaminohydroxyphosphoribosylaminopryrimidine deaminase (25drapp) | 2,5-Diamino-6-(ribosylamino)-4-(3H)-pyrimidinone 5'-phosphate + H+ + H2O -> 5-Amino-6-(5'-phosphoribosylamino)uracil + Ammonium | cytosol | 3.5.4.26 | WP_006967162.1 | -
APRAUR: 5-amino-6-(5-phosphoribosylamino)uracil reductase | 5-Amino-6-(5'-phosphoribosylamino)uracil + H+ + Nicotinamide adenine dinucleotide phosphate - reduced -> 5-Amino-6-(5'-phosphoribitylamino)uracil + Nicotinamide adenine dinucleotide phosphate | cytosol | 1.1.1.193 | WP_006967162.1 | -
PMDPHT: Pyrimidine phosphatase | 5-Amino-6-(5'-phosphoribitylamino)uracil + H2O -> 4-(1-D-Ribitylamino)-5-aminouracil + Phosphate | cytosol | 3.1.3.- | - | -
GTPDPK: GTP diphosphokinase | ATP + GTP -> AMP + Guanosine 3'-diphosphate 5'-triphosphate + H+ | cytosol | 2.7.6.5 | WP_006966871.1 | -
GDPTPDP: Guanosine 3'-diphosphate 5'-triphosphate 3'-diphosphatase | Guanosine 3'-diphosphate 5'-triphosphate + H2O -> GTP + Diphosphate | cytosol | 3.1.7.2 | WP_024333747.1 | -
HETZK: Hydroxyethylthiazole kinase | 4-Methyl-5-(2-hydroxyethyl)-thiazole + ATP -> 4-Methyl-5-(2-phosphoethyl)-thiazole + ADP + H+ | cytosol | 2.7.1.50 | WP_006967679.1 | -
HMPK1: Hydroxymethylpyrimidine kinase (ATP) | 4-Amino-5-hydroxymethyl-2-methylpyrimidine + ATP -> 4-Amino-2-methyl-5-phosphomethylpyrimidine + ADP + H+ | cytosol | 2.7.1.49 | WP_024336313.1 | -
PMPK: Phosphomethylpyrimidine kinase | 4-Amino-2-methyl-5-phosphomethylpyrimidine + ATP -> 2-Methyl-4-amino-5-hydroxymethylpyrimidine diphosphate + ADP | cytosol | 2.7.4.7 | WP_024336313.1 | -
2MAHMP: 2-Methyl-4-amino-5-hydroxymethylpyrimidine diphosphatase | 2-Methyl-4-amino-5-hydroxymethylpyrimidine diphosphate + H2O -> 4-Amino-2-methyl-5-phosphomethylpyrimidine + H+ + Phosphate | cytosol | - | WP_029724943.1 | -
IPDPS: 1-hydroxy-2-methyl-2-(E)-butenyl 4-diphosphate reductase (ipdp) | H+ + 1-hydroxy-2-methyl-2-(E)-butenyl 4-diphosphate + Nicotinamide adenine dinucleotide - reduced -> H2O + Isopentenyl diphosphate + Nicotinamide adenine dinucleotide | cytosol | 1.17.1.2 | WP_024334974.1 or WP_024335881.1 | -
LIPOCT: Lipoyl(octanoyl) transferase | H+ + Octanoyl-ACP (n-C8:0ACP) -> Acyl carrier protein + Octanoate (protein bound) | cytosol | - | WP_024334577.1 | -
MOHMT: 3-methyl-2-oxobutanoate hydroxymethyltransferase | 3-Methyl-2-oxobutanoate + H2O + 5,10-Methylenetetrahydrofolate -> 2-Dehydropantoate + 5,6,7,8-Tetrahydrofolate | cytosol | 2.1.2.11 | WP_006967907.1 or WP_024334150.1 | -
DPR: 2-dehydropantoate 2-reductase | 2-Dehydropantoate + H+ + Nicotinamide adenine dinucleotide phosphate - reduced -> Nicotinamide adenine dinucleotide phosphate + (R)-Pantoate | cytosol | 1.1.1.169 | WP_024333801.1 or WP_024336744.1 | -
NADDP: NAD diphosphatase | H2O + Nicotinamide adenine dinucleotide -> AMP + 2 H+ + NMN | cytosol | 3.6.1.9 | WP_024334358.1 or WP_024335770.1 | -
NMNAT: Nicotinamide-nucleotide adenylyltransferase | ATP + H+ + NMN -> Nicotinamide adenine dinucleotide + Diphosphate | cytosol | 2.7.7.18 | - | -
NMNN: NMN nucleosidase | H2O + NMN -> H+ + Nicotinamide + Alpha-D-Ribose 5-phosphate | cytosol | 3.2.2.14 | - | -
NNAM: Nicotinamidase | H2O + Nicotinamide -> Nicotinate + Ammonium | cytosol | 3.5.1.19 | WP_084489883.1 | -
NADK: NAD kinase | ATP + Nicotinamide adenine dinucleotide -> ADP + H+ + Nicotinamide adenine dinucleotide phosphate | cytosol | 2.7.1.23 | WP_024333057.1 | -
NADS1: NAD synthase (nh3) | ATP + Deamino-NAD+ + Ammonium -> AMP + H+ + Nicotinamide adenine dinucleotide + Diphosphate | cytosol | 6.3.1.5 | WP_024336364.1 | -
TYRL: Tyrosine lyase | S-Adenosyl-L-methionine + Nicotinamide adenine dinucleotide phosphate - reduced + L-Tyrosine -> P-Cresol + 5'-Deoxyadenosine + Dehydroglycine + H+ + L-Methionine + Nicotinamide adenine dinucleotide phosphate | cytosol | 4.1.99.19 | WP_024333207.1 | -
CPPPGO: Coproporphyrinogen oxidase (O2 required) | Coproporphyrinogen III + 2 H+ + O2 -> 2 CO2 + 2 H2O + Protoporphyrinogen IX | cytosol | 1.3.3.3 | WP_024333673.1 or WP_051147943.1 | -
PPPGO: Protoporphyrinogen oxidase (aerobic) | 1.5 O2 + Protoporphyrinogen IX -> 3 H2O + Protoporphyrin | cytosol | 1.3.3.4 | WP_029725012.1 | -
CPPPGO2: Oxygen Independent coproporphyrinogen-III oxidase | 2 S-Adenosyl-L-methionine + Coproporphyrinogen III -> 2 CO2 + 2 5'-Deoxyadenosine + 2 L-Methionine + Protoporphyrinogen IX | cytosol | 1.3.99.22 | WP_024333673.1 or WP_051147943.1 | -
G1SAT: Glutamate-1-semialdehyde aminotransferase | L-Glutamate 1-semialdehyde <-> 5-Amino-4-oxopentanoate | cytosol | 5.4.3.8 | WP_024334114.1 or WP_024334993.1 | -
PPBNGS: Porphobilinogen synthase | 2 5-Amino-4-oxopentanoate -> H+ + 2 H2O + Porphobilinogen | cytosol | 4.2.1.24 | WP_024334370.1 | -
HMBS: Hydroxymethylbilane synthase | H2O + 4 Porphobilinogen -> Hydroxymethylbilane + 4 Ammonium | cytosol | 4.3.1.8 | WP_024333717.1 | -
UPP3S: Uroporphyrinogen-III synthase | Hydroxymethylbilane -> H2O + Uroporphyrinogen III | cytosol | 4.2.1.75 | WP_024333716.1 | -
UPP3MT: Uroporphyrinogen methyltransferase | 2 S-Adenosyl-L-methionine + Uroporphyrinogen III -> 2 S-Adenosyl-L-homocysteine + Dihydrosirohydrochlorin + H+ | cytosol | 2.1.1.107 | WP_024333716.1 | -
SHCHD2: Sirohydrochlorin dehydrogenase (NAD) | Dihydrosirohydrochlorin + Nicotinamide adenine dinucleotide -> H+ + Nicotinamide adenine dinucleotide - reduced + Sirohydrochlorin | cytosol | 1.3.1.76 | WP_024333669.1 | -
UPPDC1: Uroporphyrinogen decarboxylase (uroporphyrinogen III) | 4 H+ + Uroporphyrinogen III -> 4 CO2 + Coproporphyrinogen III | cytosol | 4.1.1.37 | WP_024335786.1 | -
GLUTRR: Glutamyl-tRNA reductase | L-Glutamyl-tRNA(Glu) + H+ + Nicotinamide adenine dinucleotide phosphate - reduced -> L-Glutamate 1-semialdehyde + Nicotinamide adenine dinucleotide phosphate + TRNA (Glu) | cytosol | 1.2.1.70 | WP_024333671.1 | -
GLUTRS: Glutamyl-tRNA synthetase | ATP + L-Glutamate + TRNA (Glu) -> AMP + L-Glutamyl-tRNA(Glu) + Diphosphate | cytosol | 6.1.1.24 | WP_024335548.1 | -